Pyrimidine degradation in Mahella australiensis 50-1 BON

Genome GCF_000213255.1 (Clostridia); 4 of 7 orthologous groups present.

- RidA, Enamine deaminase RidA (COG0251; EC 3.5.99.10): MAHAU_RS11480 (WP_013781899.1, 164 aa)
  (1) 2-iminobutanoate + H2O = 2-oxobutanoate + NH4(+). (2) 2-iminopropanoate + H2O = pyruvate + NH4(+)
- NfnB, Malonic semialdehyde reductase (COG0778; EC 1.1.1.298): MAHAU_RS02245 (WP_013780095.1, 192 aa), MAHAU_RS10555 (WP_013781718.1, 175 aa), MAHAU_RS11180 (WP_013781840.1, 172 aa)
  3-hydroxypropanoate + NADP(+) = 3-oxopropanoate + NADPH + H(+)
- YdfG, 3-hydroxy acid dehydrogenase (COG4221; 1.1.1.298;EC 1.1.1.381): MAHAU_RS13660 (WP_013782310.1, 232 aa)
  3-hydroxypropanoate + NADP(+) = 3-oxopropanoate + NADPH + H(+); L-allo-threonine + NADP(+) = aminoacetone + CO2 + NADPH
- RutF, NADH-flavin reductase (COG1853; EC 1.5.1.42): MAHAU_RS10545 (WP_013781717.1, 187 aa), MAHAU_RS13820 (WP_013782338.1, 185 aa)
  FMNH2 + NAD(+) = FMN + NADH + 2 H(+)
Not found in this genome: SsuD (COG2141), PncA (COG1335), UraA (COG2233)
